Organism: Ceratophyllum demersum
Source: MapMan bin assignment (PLAZA 5.0)

Genes assigned to this bin (11):
CDE05G2891, CDE06G1978, CDE11G0515, CDE08G1012, CDE05G3270, CDE05G3482, CDE08G1670, CDE08G0314, CDE10G0331, CDE10G1058, CDE05G2395

MapMan bin: Phytohormone action > auxin > transport > polar auxin transport > auxin transporter (PIN)
Identifier: 11.2.4.1.1
Parent bin: Phytohormone action > auxin > transport > polar auxin transport
